Organism: Myroides odoratus. Proteins placed by automatic annotation (unreviewed entries).

Sub-pathway: L-serine from 3-phospho-D-glycerate
Step 2 of 3: phosphoserine transaminase (EC 2.6.1.52). Genes: serC_1 (NCTC11179_00736, A0A378RJH9), serC_2 (NCTC11179_01765, A0A378RMD7)
  O-phospho-L-serine + 2-oxoglutarate = 3-phosphooxypyruvate + L-glutamate [RHEA:14329]
  4-(phosphooxy)-L-threonine + 2-oxoglutarate = (R)-3-hydroxy-2-oxo-4-phosphooxybutanoate + L-glutamate [RHEA:16573]

Pathway: L-serine biosynthesis (amino-acid biosynthesis) in Myroides odoratus.
